One subsystem of EMBL GEMs Thermotoga caldifontis AZM44c09, a genome-scale metabolic model of Thermotoga caldifontis AZM44c09: 10 reactions and 12 genes.
The model file names no subsystems; reactions are grouped by the subsystem or pathway that their identifiers have in BiGG, VMH, KEGG or MetaCyc, so a group may be only a fragment of its pathway.

1. D-serine dehydrogenase
   NADP+ + D-Serine <-> 2-Aminomalonate semialdehyde + H+ + NADPH  (cytosol)
   Genes: WP_041075627.1

2. L-serine dehydrogenase, EC 1.1.1.276
   NADP+ + L-Serine <-> 2-Aminomalonate semialdehyde + H+ + NADPH  (cytosol)
   Genes: WP_041075627.1

3. Glycerate kinase, EC 2.7.1.31
   ATP + (R)-Glycerate -> D-Glycerate 2-phosphate + ADP + H+  (cytosol)
   Genes: WP_041077849.1

4. Phosphoglycerate dehydrogenase, EC 1.1.1.95
   3-Phospho-D-glycerate + NAD+ -> 3-Phosphohydroxypyruvate + H+ + NADH  (cytosol)
   Genes: WP_041076035.1 or WP_041077224.1 or WP_082021698.1

5. Phosphoserine transaminase, EC 2.6.1.52
   3-Phosphohydroxypyruvate + L-Glutamate -> 2-Oxoglutarate + O-Phospho-L-serine  (cytosol)

6. Phosphoserine phosphatase (L-serine), EC 3.1.3.3
   H2O + O-Phospho-L-serine -> Phosphate + L-Serine  (cytosol)

7. Glycine hydroxymethyltransferase, reversible, EC 2.1.2.1
   L-Serine + 5,6,7,8-Tetrahydrofolate <-> Glycine + H2O + 5,10-Methylenetetrahydrofolate  (cytosol)
   Genes: WP_041076984.1

8. Glycine C-acetyltransferase, EC 2.3.1.37
   Acetyl-CoA + Glycine <-> L-2-Amino-3-oxobutanoate + CoA  (cytosol)
   Genes: WP_052463589.1

9. L-serine deaminase, EC 4.3.1.19
   L-Serine -> Ammonium + Pyruvate  (cytosol)
   Genes: WP_041077324.1 or (WP_041078062.1 and WP_041078064.1)

10. L-threonine dehydrogenase, EC 1.1.1.103
   NAD+ + L-Threonine -> L-2-Amino-3-oxobutanoate + H+ + NADH  (cytosol)
   Genes: WP_041077815.1 or WP_041078147.1

Genes: WP_041075627.1, WP_041076984.1, WP_052463589.1, WP_041077849.1, WP_041076035.1, WP_041077224.1, WP_082021698.1, WP_041077324.1, WP_041078062.1, WP_041078064.1, WP_041077815.1, WP_041078147.1

Subsystem: Glycine and Serine Metabolism